Lipid metabolism > phytosterol biosynthesis > phytosterol C4-demethylation complex > methylsterol monooxygenase component SMO1
Tripterygium wilfordii, MapMan bin assignment (PLAZA 5.0)

Identifier: 5.5.2.1
Parent bin: Lipid metabolism > phytosterol biosynthesis > phytosterol C4-demethylation complex

Genes assigned to this bin (2):
- TWI60G1725
- TWI15G0975
